Organism: Rhodanobacter glycinis. Proteins placed by automatic annotation (unreviewed entries).

Sub-pathway: acetyl-CoA from acetate
Step 1 of 2: acetate kinase (EC 2.7.2.1). Genes: ackA (EAH88_15005, A0A502FM10)
  acetate + ATP = acetyl phosphate + ADP [RHEA:11352]

Pathway: acetyl-CoA biosynthesis (metabolic intermediate biosynthesis) in Rhodanobacter glycinis.
